Peptidoglycan biosynthesis - Brucella pseudogrignonensis
KEGG pathway ops00550
Organism: Brucella pseudogrignonensis (Prokaryotes > Bacteria > Alphaproteobacteria > Brucella)
The steps and any description are KEGG's general ones. This genome's genes are matched to them by orthology.
Class: Metabolism > Glycan biosynthesis and metabolism

Reactions:
- UDP-N-acetyl-alpha-D-glucosamine => UDP-N-acetyl-3-(1-carboxyvinyl)-D-glucosamine. Phosphoenolpyruvate + UDP-N-acetyl-alpha-D-glucosamine <=> UDP-N-acetyl-3-(1-carboxyvinyl)-D-glucosamine + Orthophosphate (R00660, EC 2.5.1.7). Catalysed by UDP-N-acetylglucosamine 1-carboxyvinyltransferase: A8A54_01000.
- UDP-N-acetyl-3-(1-carboxyvinyl)-D-glucosamine => UDP-N-acetylmuramate. UDP-N-acetylmuramate + NAD+ <=> UDP-N-acetyl-3-(1-carboxyvinyl)-D-glucosamine + NADH + H+ (R03191, EC 1.3.1.98). Catalysed by UDP-N-acetylmuramate dehydrogenase: A8A54_06675.
- UDP-N-acetylmuramate => UDP-N-acetylmuramoyl-L-alanine. ATP + UDP-N-acetylmuramate + L-Alanine <=> ADP + Orthophosphate + UDP-N-acetylmuramoyl-L-alanine (R03193, EC 6.3.2.8). Catalysed by UDP-N-acetylmuramate--alanine ligase: A8A54_06680.
- UDP-N-acetylmuramoyl-L-alanine => UDP-N-acetylmuramoyl-L-alanyl-D-glutamate. ATP + UDP-N-acetylmuramoyl-L-alanine + D-Glutamate <=> ADP + Orthophosphate + UDP-N-acetylmuramoyl-L-alanyl-D-glutamate (R02783, EC 6.3.2.9). Catalysed by UDP-N-acetylmuramoylalanine--D-glutamate ligase: murD (A8A54_06695).
- UDP-N-acetylmuramoyl-L-alanyl-gamma-D-glutamyl-L-lysine + D-Alanyl-D-alanine => UDPMurNAc(oyl-L-Ala-D-gamma-Glu-L-Lys-D-Ala-D-Ala). ATP + UDP-N-acetylmuramoyl-L-alanyl-gamma-D-glutamyl-L-lysine + D-Alanyl-D-alanine <=> ADP + Orthophosphate + UDPMurNAc(oyl-L-Ala-D-gamma-Glu-L-Lys-D-Ala-D-Ala) (R04573, EC 6.3.2.10). Catalysed by UDP-N-acetylmuramoyl-tripeptide--D-alanyl-D-alanine ligase: A8A54_06705.
- UDPMurNAc(oyl-L-Ala-D-gamma-Glu-L-Lys-D-Ala-D-Ala) + di-trans,poly-cis-Undecaprenyl phosphate => MurAc(oyl-L-Ala-D-gamma-Glu-L-Lys-D-Ala-D-Ala)-diphospho-undecaprenol. UDPMurNAc(oyl-L-Ala-D-gamma-Glu-L-Lys-D-Ala-D-Ala) + di-trans,poly-cis-Undecaprenyl phosphate <=> UMP + MurAc(oyl-L-Ala-D-gamma-Glu-L-Lys-D-Ala-D-Ala)-diphospho-undecaprenol (R05629, EC 2.7.8.13). Catalysed by phospho-N-acetylmuramoyl-pentapeptide-transferase: A8A54_06700.
- MurAc(oyl-L-Ala-D-gamma-Glu-L-Lys-D-Ala-D-Ala)-diphospho-undecaprenol => Undecaprenyl-diphospho-N-acetylmuramoyl-(N-acetylglucosamine)-L-alanyl-gamma-D-glutamyl-L-lysyl-D-alanyl-D-alanine. MurAc(oyl-L-Ala-D-gamma-Glu-L-Lys-D-Ala-D-Ala)-diphospho-undecaprenol + UDP-N-acetyl-alpha-D-glucosamine <=> Undecaprenyl-diphospho-N-acetylmuramoyl-(N-acetylglucosamine)-L-alanyl-gamma-D-glutamyl-L-lysyl-D-alanyl-D-alanine + UDP (R05662, EC 2.4.1.227). Catalysed by UDP-N-acetylglucosamine--N-acetylmuramyl-(pentapeptide) pyrophosphoryl-undecaprenol N-acetylglucosamine transferase: A8A54_06685.
- UDP-N-acetylmuramoyl-L-alanyl-D-glutamate => UDP-N-acetylmuramoyl-L-alanyl-gamma-D-glutamyl-meso-2,6-diaminopimelate. ATP + UDP-N-acetylmuramoyl-L-alanyl-D-glutamate + meso-2,6-Diaminoheptanedioate <=> ADP + Orthophosphate + UDP-N-acetylmuramoyl-L-alanyl-gamma-D-glutamyl-meso-2,6-diaminopimelate (R02788, EC 6.3.2.13). Catalysed by UDP-N-acetylmuramoyl-L-alanyl-D-glutamate--2,6-diaminopimelate ligase: A8A54_06710.
- UDP-N-acetylmuramoyl-L-alanyl-gamma-D-glutamyl-meso-2,6-diaminopimelate + D-Alanyl-D-alanine => UDP-N-acetylmuramoyl-L-alanyl-D-glutamyl-6-carboxy-L-lysyl-D-alanyl-D-alanine. ATP + UDP-N-acetylmuramoyl-L-alanyl-gamma-D-glutamyl-meso-2,6-diaminopimelate + D-Alanyl-D-alanine <=> ADP + Orthophosphate + UDP-N-acetylmuramoyl-L-alanyl-D-glutamyl-6-carboxy-L-lysyl-D-alanyl-D-alanine (R04617, EC 6.3.2.10). Catalysed by UDP-N-acetylmuramoyl-tripeptide--D-alanyl-D-alanine ligase: A8A54_06705.
- UDP-N-acetylmuramoyl-L-alanyl-D-glutamyl-6-carboxy-L-lysyl-D-alanyl-D-alanine + di-trans,poly-cis-Undecaprenyl phosphate => Undecaprenyl-diphospho-N-acetylmuramoyl-L-alanyl-D-glutamyl-meso-2,6-diaminopimeloyl-D-alanyl-D-alanine. UDP-N-acetylmuramoyl-L-alanyl-D-glutamyl-6-carboxy-L-lysyl-D-alanyl-D-alanine + di-trans,poly-cis-Undecaprenyl phosphate <=> UMP + Undecaprenyl-diphospho-N-acetylmuramoyl-L-alanyl-D-glutamyl-meso-2,6-diaminopimeloyl-D-alanyl-D-alanine (R05630, EC 2.7.8.13). Catalysed by phospho-N-acetylmuramoyl-pentapeptide-transferase: A8A54_06700.
- Undecaprenyl-diphospho-N-acetylmuramoyl-L-alanyl-D-glutamyl-meso-2,6-diaminopimeloyl-D-alanyl-D-alanine => Undecaprenyl-diphospho-N-acetylmuramoyl-(N-acetylglucosamine)-L-alanyl-D-glutamyl-meso-2,6-diaminopimeloyl-D-alanyl-D-alanine. Undecaprenyl-diphospho-N-acetylmuramoyl-L-alanyl-D-glutamyl-meso-2,6-diaminopimeloyl-D-alanyl-D-alanine + UDP-N-acetyl-alpha-D-glucosamine <=> Undecaprenyl-diphospho-N-acetylmuramoyl-(N-acetylglucosamine)-L-alanyl-D-glutamyl-meso-2,6-diaminopimeloyl-D-alanyl-D-alanine + UDP (R05032, EC 2.4.1.227). Catalysed by UDP-N-acetylglucosamine--N-acetylmuramyl-(pentapeptide) pyrophosphoryl-undecaprenol N-acetylglucosamine transferase: A8A54_06685.
- UDP-N-acetyl-3-(1-carboxyvinyl)-D-glucosamine => UDP-N-acetylmuramate. UDP-N-acetylmuramate + NADP+ <=> UDP-N-acetyl-3-(1-carboxyvinyl)-D-glucosamine + NADPH + H+ (R03192, EC 1.3.1.98). Catalysed by UDP-N-acetylmuramate dehydrogenase: A8A54_06675.
- D-Alanine <=> D-Alanyl-D-alanine. ATP + 2 D-Alanine <=> ADP + Orthophosphate + D-Alanyl-D-alanine (R01150, EC 6.3.2.4). Catalysed by D-alanine-D-alanine ligase: A8A54_06670.
- trans,trans-Farnesyl diphosphate => di-trans,poly-cis-Undecaprenyl diphosphate. trans,trans-Farnesyl diphosphate + 8 Isopentenyl diphosphate <=> di-trans,poly-cis-Undecaprenyl diphosphate + 8 Diphosphate (R06447, EC 2.5.1.31). Catalysed by undecaprenyl diphosphate synthase: A8A54_05395.
- di-trans,poly-cis-Undecaprenyl diphosphate => di-trans,poly-cis-Undecaprenyl phosphate. di-trans,poly-cis-Undecaprenyl diphosphate + H2O <=> di-trans,poly-cis-Undecaprenyl phosphate + Orthophosphate (R05627, EC 3.6.1.27). Catalysed by undecaprenyl-diphosphatase: A8A54_08220.

Other genes on the map:
- A8A54_09030: monofunctional biosynthetic peptidoglycan transglycosylase [K03814; EC 2.4.99.28]
- A8A54_00345: penicillin-binding protein [K05366; EC 2.4.99.28, 3.4.16.4]
- A8A54_02560: penicillin-binding protein [K05366; EC 2.4.99.28, 3.4.16.4]
- A8A54_04140: penicillin-binding protein [K05366; EC 2.4.99.28, 3.4.16.4]
- A8A54_11160: penicillin-binding protein 1C [K05367; EC 2.4.99.28]
- A8A54_06690: cell division protein FtsW [K03588; EC 2.4.99.28]
- A8A54_06715: cell division protein [K03587; EC 3.4.16.4]
- A8A54_04580: D-alanyl-D-alanine carboxypeptidase [K07258; EC 3.4.16.4]
